A KEGG organism pathway
Organism: Thermus sp. CCB_US3_UF1 (Prokaryotes > Bacteria > Deinococcota > Thermus)
Projected from a reference pathway through KEGG orthologs, so not all of it need apply to this organism.

Reaction sequence 1
(1) L-Glutamyl-tRNA(Glu) => (S)-4-Amino-5-oxopentanoate. L-Glutamyl-tRNA(Glu) + NADPH + H+ <=> (S)-4-Amino-5-oxopentanoate + tRNA(Glu) + NADP+ (R04109, EC 1.2.1.70). Catalysed by glutamyl-tRNA reductase: TCCBUS3UF1_5350.
(2) (S)-4-Amino-5-oxopentanoate => 5-Aminolevulinate. 5-Aminolevulinate <=> (S)-4-Amino-5-oxopentanoate (R02272, EC 5.4.3.8). Catalysed by glutamate-1-semialdehyde 2,1-aminomutase: TCCBUS3UF1_11230.
(3) 5-Aminolevulinate => Porphobilinogen. 2 5-Aminolevulinate <=> Porphobilinogen + 2 H2O (R00036, EC 4.2.1.24). Catalysed by porphobilinogen synthase: TCCBUS3UF1_5720.
(4) Porphobilinogen => Hydroxymethylbilane. 4 Porphobilinogen + H2O <=> Hydroxymethylbilane + 4 Ammonia (R00084, EC 2.5.1.61). Catalysed by hydroxymethylbilane synthase: TCCBUS3UF1_2700.
(5) Hydroxymethylbilane => Uroporphyrinogen III. Hydroxymethylbilane <=> Uroporphyrinogen III + H2O (R03165, EC 4.2.1.75). Catalysed by uroporphyrinogen-III synthase: TCCBUS3UF1_13490, TCCBUS3UF1_5340.
(6) Uroporphyrinogen III => Coproporphyrinogen III. Uroporphyrinogen III <=> Coproporphyrinogen III + 4 CO2 (R03197, EC 4.1.1.37). Catalysed by uroporphyrinogen decarboxylase: TCCBUS3UF1_15640.
(7) Coproporphyrinogen III => Coproporphyrin III. Coproporphyrinogen III + 3 Oxygen <=> Coproporphyrin III + 3 Hydrogen peroxide (R04178, EC 1.3.3.15). Catalysed by protoporphyrinogen/coproporphyrinogen III oxidase: TCCBUS3UF1_15660.
(8) Coproporphyrin III => Fe-coproporphyrin III. Fe-coproporphyrin III + 2 H+ <=> Coproporphyrin III + Fe2+ (R11329, EC 4.99.1.9). Catalysed by protoporphyrin/coproporphyrin ferrochelatase: TCCBUS3UF1_15650.
(9) Fe-coproporphyrin III => Heme. Fe-coproporphyrin III + 2 Hydrogen peroxide <=> Heme + 2 CO2 + 4 H2O (R11522, EC 1.3.98.5). Catalysed by hydrogen peroxide-dependent heme synthase: TCCBUS3UF1_20310.

Reaction sequence 2 (genes listed for only part of it)
(1) L-Glutamate => L-Glutamyl-tRNA(Glu). tRNA(Glu) + L-Glutamate + ATP <=> L-Glutamyl-tRNA(Glu) + Diphosphate + AMP (R05578, EC 6.1.1.17). Catalysed by glutamyl-tRNA synthetase: TCCBUS3UF1_16970.
(2) L-Glutamyl-tRNA(Glu) => (S)-4-Amino-5-oxopentanoate. Reaction R04109 (TCCBUS3UF1_5350), as in step 1 of reaction sequence 1.
(3) (S)-4-Amino-5-oxopentanoate => 5-Aminolevulinate. Reaction R02272 (TCCBUS3UF1_11230), as in step 2 of reaction sequence 1.
(4) 5-Aminolevulinate => Porphobilinogen. Reaction R00036 (TCCBUS3UF1_5720), as in step 3 of reaction sequence 1.
(5) Porphobilinogen => Hydroxymethylbilane. Reaction R00084 (TCCBUS3UF1_2700), as in step 4 of reaction sequence 1.
(6) Hydroxymethylbilane => Uroporphyrinogen III. Reaction R03165 (TCCBUS3UF1_13490, TCCBUS3UF1_5340), as in step 5 of reaction sequence 1.
(7) Uroporphyrinogen III => Coproporphyrinogen III. Reaction R03197 (TCCBUS3UF1_15640), as in step 6 of reaction sequence 1.
(8) Coproporphyrinogen III => Protoporphyrinogen IX. Reaction R03220 or R06895. No gene is listed for this step.
(9) Protoporphyrinogen IX => Protoporphyrin. Protoporphyrinogen IX + 3 Oxygen <=> Protoporphyrin + 3 Hydrogen peroxide (R03222, EC 1.3.3.4). Catalysed by protoporphyrinogen/coproporphyrinogen III oxidase: TCCBUS3UF1_15660.
(10) Protoporphyrin => Heme. Protoporphyrin + Fe2+ <=> Heme + 2 H+ (R00310, EC 4.98.1.1). Catalysed by protoporphyrin/coproporphyrin ferrochelatase: TCCBUS3UF1_15650.

Reaction sequence 3 (genes listed for only part of it)
(1) L-Glutamyl-tRNA(Glu) => (S)-4-Amino-5-oxopentanoate. Reaction R04109 (TCCBUS3UF1_5350), as in step 1 of reaction sequence 1.
(2) (S)-4-Amino-5-oxopentanoate => 5-Aminolevulinate. Reaction R02272 (TCCBUS3UF1_11230), as in step 2 of reaction sequence 1.
(3) 5-Aminolevulinate => Porphobilinogen. Reaction R00036 (TCCBUS3UF1_5720), as in step 3 of reaction sequence 1.
(4) Porphobilinogen => Hydroxymethylbilane. Reaction R00084 (TCCBUS3UF1_2700), as in step 4 of reaction sequence 1.
(5) Hydroxymethylbilane => Uroporphyrinogen III. Reaction R03165 (TCCBUS3UF1_13490, TCCBUS3UF1_5340), as in step 5 of reaction sequence 1.
(6) Uroporphyrinogen III => Precorrin 2. 2 S-Adenosyl-L-methionine + Uroporphyrinogen III <=> 2 S-Adenosyl-L-homocysteine + Precorrin 2 (R03194, EC 2.1.1.107). Catalysed by uroporphyrin-III C-methyltransferase: TCCBUS3UF1_13530.
(7) Precorrin 2 => Sirohydrochlorin. Precorrin 2 + NAD+ <=> Sirohydrochlorin + NADH + H+ (R03947, EC 1.3.1.76). Catalysed by precorrin-2 dehydrogenase: TCCBUS3UF1_13500.
(8) Sirohydrochlorin => Siroheme. Reaction R02864. No gene is listed for this step.

Reaction sequence 4 (genes listed for only part of it)
(1) Cob(II)yrinate a,c diamide => Adenosyl cobyrinate a,c diamide. 2 ATP + 2 Cob(II)yrinate a,c diamide + [Reduced NADPH---hemoprotein reductase] <=> 2 Triphosphate + 2 Adenosyl cobyrinate a,c diamide + [Oxidized NADPH---hemoprotein reductase] (R12184, EC 2.5.1.17). Catalysed by cob(I)alamin adenosyltransferase: TCCBUS3UF1_22310; cob(I)alamin adenosyltransferase: TCCBUS3UF1_1530.
(2) Adenosyl cobyrinate a,c diamide => Adenosyl cobyrinate hexaamide. Adenosyl cobyrinate a,c diamide + 4 L-Glutamine + 4 ATP + 4 H2O <=> Adenosyl cobyrinate hexaamide + 4 L-Glutamate + 4 Orthophosphate + 4 ADP (R05225, EC 6.3.5.10). Catalysed by adenosylcobyric acid synthase: TCCBUS3UF1_1450.
(3) Adenosyl cobyrinate hexaamide => Adenosyl cobinamide. ATP + Adenosyl cobyrinate hexaamide + (R)-1-Aminopropan-2-ol <=> ADP + Orthophosphate + Adenosyl cobinamide (R07302, EC 6.3.1.10). Catalysed by adenosylcobinamide-phosphate synthase: TCCBUS3UF1_1490.
(4) Adenosyl cobinamide => Adenosyl cobinamide phosphate. Reaction R05221 or R06558. No gene is listed for this step.
Alternative to steps 3-4: Adenosyl cobyrinate hexaamide => Adenosyl cobinamide phosphate. Adenosyl cobyrinate hexaamide + D-1-Aminopropan-2-ol O-phosphate + ATP <=> Adenosyl cobinamide phosphate + ADP + Orthophosphate (R06529, EC 6.3.1.10). Catalysed by adenosylcobinamide-phosphate synthase: TCCBUS3UF1_1490.
(5) Adenosyl cobinamide phosphate => Adenosine-GDP-cobinamide. Reaction R05222. No gene is listed for this step.
(6) New starting compound: Dimethylbenzimidazole => N1-(5-Phospho-alpha-D-ribosyl)-5,6-dimethylbenzimidazole. Nicotinate D-ribonucleotide + Dimethylbenzimidazole <=> Nicotinate + N1-(5-Phospho-alpha-D-ribosyl)-5,6-dimethylbenzimidazole + H+ (R04148, EC 2.4.2.21). Catalysed by nicotinate-nucleotide--dimethylbenzimidazole phosphoribosyltransferase: TCCBUS3UF1_1510.
(7) N1-(5-Phospho-alpha-D-ribosyl)-5,6-dimethylbenzimidazole => alpha-Ribazole. Reaction R04594. No gene is listed for this step.
(8) Adenosine-GDP-cobinamide + alpha-Ribazole => Cobamide coenzyme. Cobamide coenzyme + GMP <=> Adenosine-GDP-cobinamide + alpha-Ribazole (R05223, EC 2.7.8.26). Catalysed by adenosylcobinamide-GDP ribazoletransferase: TCCBUS3UF1_1520.

Further reactions
Cobyrinate => Cob(II)yrinate a,c diamide. Cobyrinate + 2 L-Glutamine + 2 ATP + 2 H2O <=> Cob(II)yrinate a,c diamide + 2 L-Glutamate + 2 ADP + 2 Orthophosphate (R05815, EC 6.3.5.11). Catalysed by cobyrinic acid a,c-diamide synthase: TCCBUS3UF1_2230.
Hydrogenobyrinate => Hydrogenobyrinate a,c diamide. Hydrogenobyrinate + 2 L-Glutamine + 2 ATP + 2 H2O <=> Hydrogenobyrinate a,c diamide + 2 Orthophosphate + 2 L-Glutamate + 2 ADP (R05224, EC 6.3.5.9). Catalysed by cobyrinic acid a,c-diamide synthase: TCCBUS3UF1_2230.
Fe-coproporphyrin III => Heme. Fe-coproporphyrin III + 2 S-Adenosyl-L-methionine <=> Heme + 2 CO2 + 2 5'-Deoxyadenosine + 2 L-Methionine (R12002, EC 1.3.98.6). Catalysed by AdoMet-dependent heme synthase: TCCBUS3UF1_170.
Cob(I)yrinate a,c diamide => Adenosyl cobyrinate a,c diamide. Cob(I)yrinate a,c diamide + ATP <=> Adenosyl cobyrinate a,c diamide + Triphosphate (R05220, EC 2.5.1.17). Catalysed by cob(I)alamin adenosyltransferase: TCCBUS3UF1_22310; cob(I)alamin adenosyltransferase: TCCBUS3UF1_1530.
Uroporphyrinogen I => Coproporphyrinogen I. Uroporphyrinogen I <=> Coproporphyrinogen I + 4 CO2 (R04972, EC 4.1.1.37). Catalysed by uroporphyrinogen decarboxylase: TCCBUS3UF1_15640.
Protoporphyrin => Magnesium protoporphyrin. ATP + Protoporphyrin + Magnesium cation + H2O <=> ADP + Orthophosphate + Magnesium protoporphyrin + 2 H+ (R03877, EC 6.6.1.1). Catalysed by magnesium chelatase subunit I: TCCBUS3UF1_13720.
Fe2+ => Fe3+. Oxygen + 4 Fe2+ + 4 H+ <=> 4 Fe3+ + 2 H2O (R00078, EC 1.16.3.1). Catalysed by bacterioferritin: TCCBUS3UF1_12230.
Heme => Heme O. Heme + H2O + trans,trans-Farnesyl diphosphate <=> Heme O + Diphosphate (R07411, EC 2.5.1.141). Catalysed by heme o synthase: TCCBUS3UF1_530.
Cob(I)alamin => Cobamide coenzyme. ATP + Cob(I)alamin <=> Triphosphate + Cobamide coenzyme (R01492, EC 2.5.1.17). Catalysed by cob(I)alamin adenosyltransferase: TCCBUS3UF1_22310; cob(I)alamin adenosyltransferase: TCCBUS3UF1_1530.
Cobinamide => Adenosyl cobinamide. ATP + Cobinamide <=> Triphosphate + Adenosyl cobinamide (R07268, EC 2.5.1.17). Catalysed by cob(I)alamin adenosyltransferase: TCCBUS3UF1_22310; cob(I)alamin adenosyltransferase: TCCBUS3UF1_1530.

The pathway described above: Porphyrin metabolism - Thermus sp. CCB_US3_UF1
KEGG pathway thc00860
Class: Metabolism > Metabolism of cofactors and vitamins

Modules complete in this genome
Heme biosynthesis, bacteria, glutamyl-tRNA => coproporphyrin III => heme (M00926)
